Acetyl-CoA biosynthesis in Acetitomaculum ruminis DSM 5522

Class: Metabolic intermediate biosynthesis. Proteins placed by automatic annotation (unreviewed entries).

Sub-pathway: acetyl-CoA from acetate
Step 1 of 2: acetate kinase (EC 2.7.2.1). Genes: ackA (SAMN05216249_102131, A0A1I0VPZ5)
  acetate + ATP = acetyl phosphate + ADP [RHEA:11352]
